Valine, leucine and isoleucine degradation - Pseudothermotoga thermarum
KEGG pathway tta00280
Organism: Pseudothermotoga thermarum (Prokaryotes > Bacteria > Thermotogota > Pseudothermotoga)
Genes are placed on KEGG's reference pathway by orthology. The organism may not use every step.
Only part of this genome's gene assignments is listed here.
Class: Metabolism > Amino acid metabolism

Reactions:
Enzyme N6-(dihydrolipoyl)lysine => Enzyme N6-(lipoyl)lysine. Enzyme N6-(dihydrolipoyl)lysine + NAD+ <=> Enzyme N6-(lipoyl)lysine + NADH + H+ (R07618, EC 1.8.1.4). Catalysed by dihydrolipoyl dehydrogenase: Theth_0422.
Acetyl-CoA <=> Acetoacetyl-CoA. 2 Acetyl-CoA <=> CoA + Acetoacetyl-CoA (R00238, EC 2.3.1.9). Catalysed by acetyl-CoA C-acetyltransferase: Theth_1248.
